Protein biosynthesis > organelle machinery > mitochondrial ribosome > small ribosomal subunit proteome > component mtRPS6
Citrus clementina, MapMan bin assignment (PLAZA 5.0)

Identifier: 17.7.1.2.5
Parent bin: Protein biosynthesis > organelle machinery > mitochondrial ribosome > small ribosomal subunit proteome

Genes assigned to this bin (1):
- LOC18054311 (uncharacterized LOC18054311)
